Tricarboxylic acid cycle in Sciurus vulgaris

Class: Carbohydrate metabolism. Proteins placed by automatic annotation (unreviewed entries).

Sub-pathway: isocitrate from oxaloacetate
Step 1 of 2: citrate synthase (unknown stereospecificity) (EC 2.3.3.16); citrate (Si)-synthase (EC 2.3.3.1). Genes: ENSSVLG00005005830.1 (A0A8D2AX37), ENSSVLG00005007387.1 (A0A8D2CP45)
  oxaloacetate + acetyl-CoA + H2O = citrate + CoA + H(+) [RHEA:16845]
Step 2 of 2: aconitate hydratase (EC 4.2.1.3). Genes: ACO2 (A0A8D2JQ23)
  citrate = D-threo-isocitrate [RHEA:10336]

Sub-pathway: succinyl-CoA from 2-oxoglutarate (dehydrogenase route)
Step 1 of 1: dihydrolipoyllysine-residue succinyltransferase (EC 2.3.1.61). Genes: DLST (A0A8D2DW63)
  N(6)-[(R)-dihydrolipoyl]-L-lysyl-[protein] + succinyl-CoA = N(6)-[(R)-S(8)-succinyldihydrolipoyl]-L-lysyl-[protein] + CoA [RHEA:15213]

Sub-pathway: succinate from succinyl-CoA (ligase route)
Step 1 of 1: succinate--CoA ligase (ADP-forming) (EC 6.2.1.5). Genes: SUCLA2 (A0A8D2AKP7)
  succinate + ATP + CoA = succinyl-CoA + ADP + phosphate [RHEA:17661]
Step 1 of 1: succinate--CoA ligase (ADP-forming) (EC 6.2.1.5); succinate--CoA ligase (GDP-forming) (EC 6.2.1.4). Genes: SUCLG1 (A0A8D2DDQ5)
  succinate + ATP + CoA = succinyl-CoA + ADP + phosphate [RHEA:17661]
  GTP + succinate + CoA = succinyl-CoA + GDP + phosphate [RHEA:22120]
Step 1 of 1: succinate--CoA ligase (GDP-forming) (EC 6.2.1.4). Genes: SUCLG2 (A0A8D2CXT1)
  GTP + succinate + CoA = succinyl-CoA + GDP + phosphate [RHEA:22120]

Sub-pathway: fumarate from succinate (eukaryal route)
Step 1 of 1: succinate dehydrogenase (EC 1.3.5.1). Genes: SDHA (A0A8D2B9Q0)
  a quinone + succinate = fumarate + a quinol [RHEA:40523]
Step 1 of 1: succinate dehydrogenase (EC 1.3.5.1). Genes: ENSSVLG00005000968.1 (A0A8D2AFS5), ENSSVLG00005020731.1 (A0A8D2JQC2)
  a quinone + succinate = fumarate + a quinol [RHEA:40523]
  (S)-malate + a quinone = enol-oxaloacetate + a quinol [RHEA:79831]
  (R)-malate + a quinone = enol-oxaloacetate + a quinol [RHEA:79827]
Step 1 of 1: succinate dehydrogenase (EC 1.3.5.1). Genes: SDHA (A0A8D2B9Q9)
  a quinone + succinate = fumarate + a quinol [RHEA:40523]
  (S)-malate + a quinone = enol-oxaloacetate + a quinol [RHEA:79831]
  (R)-malate + a quinone = enol-oxaloacetate + a quinol [RHEA:79827]
  a ubiquinone + succinate = a ubiquinol + fumarate [RHEA:13713]

Sub-pathway: (S)-malate from fumarate
Step 1 of 1: fumarate hydratase (EC 4.2.1.2). Genes: FH (A0A8D2DMU3)
  (S)-malate = fumarate + H2O [RHEA:12460]

Not placed at a step:
Other members. Genes: SUCLA2 (A0A8D2AIQ8)
